Organism: Phenylobacterium soli. Proteins placed by automatic annotation (unreviewed entries).

Sub-pathway: L-homocysteine from S-adenosyl-L-homocysteine
Step 1 of 1: adenosylhomocysteinase (EC 3.13.2.1). Genes: ahcY (DJ017_03480, A0A328AJS2)
  S-adenosyl-L-homocysteine + H2O = L-homocysteine + adenosine [RHEA:21708]

Pathway: L-homocysteine biosynthesis (amino-acid biosynthesis) in Phenylobacterium soli.
